Putrescine biosynthesis via L-ornithine pathway in Micractinium conductrix

Class: Amine and polyamine biosynthesis. Proteins placed by automatic annotation (unreviewed entries).

Sub-pathway: putrescine from L-ornithine
Step 1 of 1: ornithine decarboxylase (EC 4.1.1.17). Genes: C2E20_7009 (A0A2P6V5T4), C2E20_2058 (A0A2P6VM13)
  L-ornithine + H(+) = putrescine + CO2 [RHEA:22964]
